UBA6
Organism: Homo sapiens

Predicted complexes listed under this subunit:
- UBA6, RTL10, FAM81B [hu.MAP3]
- UBA6, RTL10, TMEM255B, FAM81B [hu.MAP3]